Target: Slc31a1
Organism: Rattus norvegicus (translated from human by orthology)
Identifier: A0A8I6AQ78

Regulation collected from pathway and interaction resources:
1. Signalling regulators without a cited paper, each activates Slc31a1: Calca [KEGG]
2. Sp1 (Transcription factor Sp1) induces transcription of Slc31a1 [ExTRI, TRRUST, DoRothEA confidence D; PMID 18990686, 20159940, 21056687, 22172574, 24122978]
3. A0A0G2JSI8 regulates transcription of Slc31a1 [HTRIdb; PMID 20610535]
4. A6HC66 regulates transcription of Slc31a1 [HTRIdb; PMID 19828020]
5. Foxp3 regulates transcription of Slc31a1 [HTRIdb; PMID 20554955]
6. Binding partners, no direction known: Creb1 [KEGG]; Fos [KEGG]; Nfatc1 [KEGG]; Slc31a1 [DIP, HINT, HPRD, IntAct, Lit-BM-17; PMID 16501047, 19240214, 11734551, 12466020]